Cationic antimicrobial peptide (CAMP) resistance - Desulfosarcina alkanivorans
KEGG pathway dalk01503
Organism: Desulfosarcina alkanivorans (Prokaryotes > Bacteria > Thermodesulfobacteriota > Desulfosarcina)
The steps and any description are KEGG's general ones. This genome's genes are matched to them by orthology.
Only part of this genome's gene assignments is listed here.
Class: Human Diseases > Drug resistance: antimicrobial

[Interactions and regulation (reference wiring, genes placed by orthology)]
  DSCA_18330 [cpxR] induces expression of DSCA_10900 [amiABC]/DSCA_49150 [amiABC], degP_1/DSCA_27530 [degP]/DSCA_48220 [degP] and DSCA_59270 [PPIA].
  DSCA_03210 [acrA] binds DSCA_41970 [tolC]/DSCA_44140 [tolC].
  lpxA-1 activates KDO2-lipid A.

[Genes]
  lpxA-1 (DSCA_04100): acyl-[acyl-carrier-protein]--UDP-N-acetylglucosamine O-acyltransferase [K00677; EC 2.3.1.129]
  DSCA_10900: hypothetical protein [K01448; EC 3.5.1.28]
  DSCA_49150: hypothetical protein [K01448; EC 3.5.1.28]
  DSCA_03210: RND transporter [K03585]
  DSCA_59270: peptidyl-prolyl cis-trans isomerase [K03767; EC 5.2.1.8]
  degP_1 (DSCA_13060): peptidase [K04771; EC 3.4.21.107]
  DSCA_27530: hypothetical protein [K04771; EC 3.4.21.107]
  DSCA_48220: hypothetical protein [K04771; EC 3.4.21.107]
  DSCA_18330: DNA-binding response regulator [K07662]
  DSCA_41970: transporter [K12340]
  DSCA_44140: RND transporter [K12340]
